Organism: Mycobacterium syngnathidarum. Proteins placed by automatic annotation (unreviewed entries).

Sub-pathway: 2-oxobutanoate from L-threonine
Step 1 of 1: threonine ammonia-lyase (EC 4.3.1.19). Genes: ilvA (BKG61_03675, A0A1S1KK86)
  L-threonine = 2-oxobutanoate + NH4(+) [RHEA:22108]

Sub-pathway: L-isoleucine from 2-oxobutanoate
Step 1 of 4: acetolactate synthase (EC 2.2.1.6). Genes: BKG61_14195 (A0A1Q9W2T0), BKG61_07500 (A0A1Q9W3D8), BKG61_14200 (A0A1S1K518), BKG61_01045 (A0A1S1KNJ6)
  2 pyruvate + H(+) = (2S)-2-acetolactate + CO2 [RHEA:25249]
Step 2 of 4: ketol-acid reductoisomerase (NADP(+)) (EC 1.1.1.86); ketol-acid reductoisomerase [NAD(P)(+)] (EC 1.1.1.383). Genes: ilvC (BKG61_14205, A0A1Q9W2U5)
  (2R)-2,3-dihydroxy-3-methylbutanoate + NADP(+) = (2S)-2-acetolactate + NADPH + H(+) [RHEA:22068]
  (2R,3R)-2,3-dihydroxy-3-methylpentanoate + NADP(+) = (S)-2-ethyl-2-hydroxy-3-oxobutanoate + NADPH + H(+) [RHEA:13493]
Step 3 of 4: dihydroxy-acid dehydratase (EC 4.2.1.9). Genes: ilvD (BKG61_15955, A0A1S1K202)
  (2R)-2,3-dihydroxy-3-methylbutanoate = 3-methyl-2-oxobutanoate + H2O [RHEA:24809]
  (2R,3R)-2,3-dihydroxy-3-methylpentanoate = (S)-3-methyl-2-oxopentanoate + H2O [RHEA:27694]
Step 3 of 4: dihydroxy-acid dehydratase (EC 4.2.1.9). Genes: ilvD (BKG61_23225, A0A1S1JX00)
  (2R,3R)-2,3-dihydroxy-3-methylpentanoate = (S)-3-methyl-2-oxopentanoate + H2O [RHEA:27694]
  (2R)-2,3-dihydroxy-3-methylbutanoate = 3-methyl-2-oxobutanoate + H2O [RHEA:24809]
Step 4 of 4: branched-chain-amino-acid transaminase (EC 2.6.1.42). Genes: BKG61_00640 (A0A1S1KL25)
  L-isoleucine + 2-oxoglutarate = (S)-3-methyl-2-oxopentanoate + L-glutamate [RHEA:24801]
  L-valine + 2-oxoglutarate = 3-methyl-2-oxobutanoate + L-glutamate [RHEA:24813]
  L-leucine + 2-oxoglutarate = 4-methyl-2-oxopentanoate + L-glutamate [RHEA:18321]

Pathway: L-isoleucine biosynthesis (amino-acid biosynthesis) in Mycobacterium syngnathidarum.
